1-deoxy-D-xylulose 5-phosphate biosynthesis in Gordonia araii NBRC 100433

Class: Metabolic intermediate biosynthesis. Proteins placed by automatic annotation (unreviewed entries).

Sub-pathway: 1-deoxy-D-xylulose 5-phosphate from D-glyceraldehyde 3-phosphate and pyruvate
Step 1 of 1: 1-deoxy-D-xylulose-5-phosphate synthase (EC 2.2.1.7). Genes: dxs (GOARA_064_01180, G7H5J1)
  D-glyceraldehyde 3-phosphate + pyruvate + H(+) = 1-deoxy-D-xylulose 5-phosphate + CO2 [RHEA:12605]
